Organism: Vibrio tetraodonis subsp. pristinus. Proteins placed by automatic annotation (unreviewed entries).

Member: aconitate hydratase (EC 4.2.1.3); 2-methylisocitrate dehydratase (EC 4.2.1.99). Genes: acnB (GTG28_09585, A0A6L8LVF3)
  citrate = D-threo-isocitrate [RHEA:10336]
  (2S,3R)-3-hydroxybutane-1,2,3-tricarboxylate = 2-methyl-cis-aconitate + H2O [RHEA:17941]
Member: methylisocitrate lyase (EC 4.1.3.30). Genes: prpB (GTG28_04395, A0A6L8LRP0)
  (2S,3R)-3-hydroxybutane-1,2,3-tricarboxylate = pyruvate + succinate [RHEA:16809]

Pathway: propanoate degradation (organic acid metabolism) in Vibrio tetraodonis subsp. pristinus.
